One subsystem of Gut microbiome atlas model msp_0653, a genome-scale metabolic model of Muribaculaceae bacterium sp2 (metagenomic species pangenome msp_0653): 9 reactions.
The model file names no subsystems; reactions are grouped by the subsystem or pathway that their identifiers have in BiGG, VMH, KEGG or MetaCyc, so a group may be only a fragment of its pathway.

1. sn-Glycero-3-phosphocholine glycerophosphohydrolase, EC 3.1.4.2, 3.1.4.46
   H2O + Glycerophosphocholine => Glycerol-3-phosphate + Choline  (cytosol)

2. sn-Glycerol-3-phosphate:(acceptor) 2-oxidoreductase, EC 1.1.99.5
   FAD + Glycerol-3-phosphate <=> Glycerone-phosphate + FADH2  (cytosol)

3. sn-Glycerol-3-phosphate:NAD+ 2-oxidoreductase, EC 1.1.1.8, 1.1.1.94, 1.1.1.261
   NADH + H+ + Glycerone-phosphate => NAD + Glycerol-3-phosphate  (cytosol)

4. sn-Glycerol-3-phosphate:NADP+ 2-oxidoreductase, EC 1.1.1.261, 1.1.1.94
   NADPH + H+ + Glycerone-phosphate => NADP + Glycerol-3-phosphate  (cytosol)

5. sn-Glycero-3-phosphoethanolamine glycerophosphohydrolase, EC 3.1.4.2, 3.1.4.46
   H2O + Glycerophosphoethanolamine => Glycerol-3-phosphate + Aminoethanol  (cytosol)

6. CTP:phosphatidate cytidyltransferase, EC 2.7.7.41
   CTP + 1,2-diacyl-sn-glycerol 3-phosphate <=> PPi + CDP-diacylglycerol  (cytosol)

7. Phsophatidyl-L-serine carboxy-lyase, EC 4.1.1.65
   H+ + ps_BS => CO2 + Phosphatidylethanolamine  (cytosol)

8. Phosphatidylethanolamine 1-acylhydrolase, EC 3.1.1.32
   H2O + Phosphatidylethanolamine => Carboxylic acid + H+ + L-1-Lysophosphatidylethanolamine  (cytosol)

9. cardiolipin synthase, EC 2.7.8.-
   2 Phosphatidylglycerol <=> Glycerol + Cardiolipin  (cytosol)

Subsystem: Glycerophospholipid metabolism